A KEGG organism pathway
Organism: Seriola dumerili (greater amberjack) (Eukaryotes > Animals > Fishes > other Teleostei)
Genes are placed on KEGG's reference pathway by orthology. The organism may not use every step.

Genes:
* skp1 (111234629): S-phase kinase-associated protein 1 [K03094]
* csnk2b (111223428): casein kinase II subunit beta [K03115]
* 111234029: casein kinase II subunit beta [K03115]
* 111226078: protein max-like isoform X1 [K04453]
* max (111238651): protein max isoform X1 [K04453]
* ep300a (111219918): histone acetyltransferase p300-like [K04498; EC 2.3.1.48]
* crebbpb (111227003): CREB-binding protein isoform X1 [K04498; EC 2.3.1.48]
* crebbpa (111229253): CREB-binding protein-like [K04498; EC 2.3.1.48]
* ep300b (111230324): histone acetyltransferase p300-like [K04498; EC 2.3.1.48]
* tfdp1a (111218161): transcription factor Dp-1 [K04683]
* 111225619: probable histone deacetylase 1-B [K06067; EC 3.5.1.98]
* hdac1 (111233164): probable histone deacetylase 1-B [K06067; EC 3.5.1.98]
* hdac2 (111240248): histone deacetylase 2 [K06067; EC 3.5.1.98]
* 111226043: ubiquitin-conjugating enzyme E2 D2-like [K06689; EC 2.3.2.23]
* ube2d2 (111226570): ubiquitin-conjugating enzyme E2 D2 [K06689; EC 2.3.2.23]
* ube2d4 (111227001): ubiquitin-conjugating enzyme E2 D4 [K06689; EC 2.3.2.23]
* 111233506: ubiquitin-conjugating enzyme E2 2-like [K06689; EC 2.3.2.23]
* 111235184: ubiquitin-conjugating enzyme E2 D4-like [K06689; EC 2.3.2.23]
* ube2d1b (111237077): ubiquitin-conjugating enzyme E2 D4-like isoform X1 [K06689; EC 2.3.2.23]
* bap1 (111222958): ubiquitin carboxyl-terminal hydrolase BAP1 isoform X1 [K08588; EC 3.4.19.12]
* yy1a (111225390): transcriptional repressor protein YY1-like [K09201]
* yy1b (111238390): transcriptional repressor protein YY1-like isoform X1 [K09201]
* e2f6 (111231729): transcription factor E2F6-like [K09390]
* 111240226: transcription factor E2F3-like [K09390]
* foxk1 (111216567): forkhead box protein K1 isoform X1 [K09404]
* foxk2b (111217694): forkhead box protein K2-like [K09404]
* 111220407: forkhead box protein K2-like isoform X1 [K09404]
* ogt.1 (111226555): UDP-N-acetylglucosamine--peptide N-acetylglucosaminyltransferase 110 kDa subunit isoform X1 [K09667; EC 2.4.1.255]
* kdm2ba (111226470): lysine-specific demethylase 2B-like isoform X1 [K10276; EC 1.14.11.27]
* kdm2aa (111230448): lysine-specific demethylase 2A-like isoform X1 [K10276; EC 1.14.11.27]
* kdm2ab (111232726): lysine-specific demethylase 2A-like [K10276; EC 1.14.11.27]
* kdm2bb (111234153): lysine-specific demethylase 2B-like [K10276; EC 1.14.11.27]
* 111230669: E3 ubiquitin-protein ligase RING2-A-like isoform X1 [K10695; EC 2.3.2.27]
* rnf2 (111233955): E3 ubiquitin-protein ligase RING2 isoform X1 [K10695; EC 2.3.2.27]
* 111218630: histone-binding protein RBBP7 isoform X1 [K10752]
* 111225540: histone-binding protein RBBP4 isoform X1 [K10752]
* ezh2 (111238320): histone-lysine N-methyltransferase EZH2 [K11430; EC 2.1.1.356]
* cbx4 (111218007): E3 SUMO-protein ligase CBX4 [K11452; EC 2.3.2.-]
* cbx4 (111227040): E3 SUMO-protein ligase CBX4 [K11452; EC 2.3.2.-]
* cbx6a (111216565): chromobox protein 6 [K11453]
* cbx7b (111219914): chromobox protein 7 [K11454]
* cbx7a (111230359): chromobox protein 7 [K11454]
* cbx8b (111217943): chromobox protein 8 [K11455]
* cbx8a (111227041): chromobox protein 8 [K11455]
* phc1 (111230044): polyhomeotic-like protein 1 [K11456]
* 111233226: polyhomeotic-like protein 1 [K11456]
* phc2a (111233776): polyhomeotic-like protein 2 [K11457]
* phc3a (111231204): polyhomeotic-like protein 3 [K11458]
* phc3b (111238324): polyhomeotic-like protein 3 [K11458]
* bmi1a (111237241): polycomb group RING finger protein 4 [K11459]
* pcgf2 (111217977): polycomb group RING finger protein 2 [K11460]
* scmh1 (111235738): polycomb protein SCMH1 [K11461]
* eed (111232945): polycomb protein EED [K11462]
* 111217592: polycomb protein SUZ12 [K11463]
* suz12b (111237701): polycomb protein SUZ12 [K11463]
* scml2 (111223913): sex comb on midleg-like protein 2 [K11465]
* scml2 (111231830): sex comb on midleg-like protein 2 [K11465]
* phf1 (111222638): PHD finger protein 1-like [K11467]
* 111229695: YY1-associated factor 2-like [K11468]
* rybpb (111221991): RING1 and YY1-binding protein [K11469]
* pcgf6 (111220675): polycomb group RING finger protein 6 [K11470]
* asxl1 (111219297): additional sex combs-like protein [K11471]
* asxl2 (111225350): additional sex combs-like protein [K11471]
* jarid2b (111223113): protein Jumonji [K11478]
* aurkb (111232562): aurora kinase B-like [K11479; EC 2.7.11.1]
* mtf2 (111229122): metal-response element-binding transcription factor 2 [K11485]
* phf19 (111237446): PHD finger protein 19 [K11486]
* pcgf1 (111232680): polycomb group RING finger protein 1 [K11487]
* pcgf3 (111232708): polycomb group RING finger protein 3 [K11488]
* pcgf5a (111224248): polycomb group RING finger protein 5 [K11489]
* dcaf7 (111217756): DDB1- and CUL4-associated factor 7 [K11805]
* 111220197: DDB1- and CUL4-associated factor 7-like [K11805]
* usp7 (111230229): ubiquitin carboxyl-terminal hydrolase 7 isoform X1 [K11838; EC 3.4.19.12]
* usp16 (111224400): ubiquitin carboxyl-terminal hydrolase 16 [K11844; EC 3.4.19.12]
* usp45 (111227666): ubiquitin carboxyl-terminal hydrolase 45 isoform X1 [K11844; EC 3.4.19.12]
* tex10 (111236918): pre-rRNA-processing protein IPI1 [K14827]
* 111237447: COMPASS component SWD3 [K14963]
* wdr5 (111237506): COMPASS component SWD3 [K14963]
* hcfc1a (111221503): host cell factor 1-like [K14966]
* hcfc1b (111235425): host cell factor 1-like [K14966]
* ezh1 (111217595): histone-lysine N-methyltransferase EZH1 [K17451; EC 2.1.1.356]
* aebp2 (111224906): zinc finger protein AEBP2-like [K17452]
* aebp2 (111229880): zinc finger protein AEBP2 [K17452]
* auts2a (111222194): autism susceptibility gene 2 protein [K23214]
* bcor (111218025): bcl-6 corepressor [K23215]
* mbd5 (111233360): methyl-CpG-binding domain protein 5 [K23219]
* 111236568: MAX gene-associated protein [K23399]
* mgaa (111237125): MAX gene-associated protein [K23399]
* bcorl1 (111232569): BCL-6 corepressor-like protein 1 [K26199]
* fbrs (111219825): fibrosin-1 [K26253]
* 111228810: fibrosin-1-like protein [K26254]
* lcor (111235879): ligand-dependent corepressor [K26260]
* sfmbt1 (111221981): scm-like with four MBT domains protein [K26269]
* sfmbt2 (111224591): scm-like with four MBT domains protein [K26269]
* mbd6 (111219254): methyl-CpG-binding domain protein 6 [K26585]

This pathway is Polycomb repressive complex - Seriola dumerili (greater amberjack).
KEGG pathway sdu03083
Class: Genetic Information Processing > Chromosome
